Organism: Homo sapiens
Evidence: text mining, prediction, high-throughput screens or automatic expansion of pathway diagrams; not curated as such by hand

Text-mined or predicted regulation:
- Transcription factors without a cited paper, each regulates transcription of [this gene product]: CTCF, EGR1, GATA3, HNF4A, PRDM14, TFAP2C [PAZAR, DoRothEA confidence D]

Intercellular roles and location: cell surface, extracellular, intracellular, plasma membrane, plasma membrane transmembrane, receptor, transmembrane

Target: GPR142
Identifier: Q7Z601
Protein name: G protein-coupled receptor 142